Thiamine diphosphate biosynthesis in Hymenobacter actinosclerus

Class: Cofactor biosynthesis. Proteins placed by automatic annotation (unreviewed entries).

Sub-pathway: thiamine diphosphate from thiamine phosphate
Step 1 of 1: thiamine-phosphate kinase (EC 2.7.4.16). Genes: thiL (SAMN04487998_2093, A0A1I0F326)
  thiamine phosphate + ATP = thiamine diphosphate + ADP [RHEA:15913]
